Organism: Larimichthys crocea. Proteins placed by automatic annotation (unreviewed entries).

Sub-pathway: L-cysteine from L-homocysteine and L-serine
Step 2 of 2: cystathionine gamma-lyase (EC 4.4.1.1); homocysteine desulfhydrase (EC 4.4.1.2). Genes: D5F01_LYC07047 (A0A6G0IRN3)
  L,L-cystathionine + H2O = 2-oxobutanoate + L-cysteine + NH4(+) [RHEA:14005]
  L-cysteine + H2O = hydrogen sulfide + pyruvate + NH4(+) + H(+) [RHEA:24931]
  L-homocysteine + H2O = 2-oxobutanoate + hydrogen sulfide + NH4(+) + H(+) [RHEA:14501]
  L-homoserine = 2-oxobutanoate + NH4(+) [RHEA:24923]
  L-selenocystathionine + H2O = L-selenocysteine + 2-oxobutanoate + NH4(+) [RHEA:31151]

Pathway: L-cysteine biosynthesis (amino-acid biosynthesis) in Larimichthys crocea.
